Glycerophospholipid metabolism in Lentilactobacillus farraginis DSM 18382 = JCM 14108

Class: Membrane lipid metabolism. Proteins placed by automatic annotation (unreviewed entries).

Member: glycerol-3-phosphate dehydrogenase [NAD(P)(+)] (EC 1.1.1.94); glycerol-3-phosphate dehydrogenase (NAD(+)) (EC 1.1.1.8). Genes: gpsA (FD41_GL002061, X0QG98)
  sn-glycerol 3-phosphate + NAD(+) = dihydroxyacetone phosphate + NADH + H(+) [RHEA:11092]
  sn-glycerol 3-phosphate + NADP(+) = dihydroxyacetone phosphate + NADPH + H(+) [RHEA:11096]
